L-tryptophan biosynthesis in Fistulifera solaris
Subsystem of phaeogem Fistulifera solaris, a genome-scale metabolic model of Fistulifera solaris. It holds 5 reactions and 18 genes.

1. anthranilate synthase component I
   chorismate + L-glutamine -> H+ + anthranilate + L-glutamate + pyruvate  (cytosol)
   Genes: (FisN_14Lh359 and FisN_14Hh359) or (FisN_3Lh206 and FisN_3Hh206) or (FisN_21Lh152 and FisN_21Hh152) or (FisN_8Lh292 and FisN_8Hh292)

2. anthranilate phosphoribosyltransferase
   diphosphate + N-(5-phosphoribosyl)-anthranilate <-> anthranilate + 5-phospho-α-D-ribose 1-diphosphate  (cytosol)
   Genes: FisN_38Lh001 and FisN_38Hh001

3. anthranilate synthase / indole-3-glycerol phosphate synthase / phosphoribosylanthranilate isomerase
   N-(5-phosphoribosyl)-anthranilate -> 1-(2-carboxyphenylamino)-1-deoxy-D-ribulose 5-phosphate  (cytosol)
   Genes: (FisN_14Lh359 and FisN_14Hh359) or (FisN_9Hh379 and FisN_9Lh379)

4. indole-3-glycerol phosphate synthase
   H+ + 1-(2-carboxyphenylamino)-1-deoxy-D-ribulose 5-phosphate -> (1S,2R)-1-C-(indol-3-yl)glycerol 3-phosphate + CO2 + H2O  (cytosol)
   Genes: (FisN_2Lh493 and FisN_2Hh493) or (FisN_23Lh145 and FisN_23Hh145) or (FisN_14Lh359 and FisN_14Hh359) or (FisN_9Hh379 and FisN_9Lh379)

5. (1S,2R)-1-C-(indol-3-yl)glycerol 3-phosphate
   (1S,2R)-1-C-(indol-3-yl)glycerol 3-phosphate <-> indole + D-glyceraldehyde 3-phosphate  (cytosol)
   Genes: (FisN_14Lh359 and FisN_14Hh359) or (FisN_6Lh318 and FisN_6Hh318)